Organism: Homo sapiens

Predicted complexes listed under this subunit:
1. RNF151, [this subunit] [hu.MAP3]
2. ZNF616, RNF151, [this subunit] [hu.MAP3]

Subunit: RPL3L